One subsystem of AGORA2 Citrobacter amalonaticus FDAARGOS 166, a genome-scale metabolic model of Citrobacter amalonaticus FDAARGOS 166, version 2.01: 11 reactions and 15 genes.

- D-Erythrose 4-phosphate + H2O + Phosphoenolpyruvate → 2-Dehydro-3-deoxy-D-arabino-heptonate 7-phosphate + phosphate in the cytosol. 3-deoxy-D-arabino-heptulosonate 7-phosphate synthetase (EC 4.1.2.15), encoded by unknown genes and (Citrobacter_amalonaticus_FDAARGOS_166__.RAST.CDS.572 or Citrobacter_amalonaticus_FDAARGOS_166__.RAST.CDS.3845 or Citrobacter_amalonaticus_FDAARGOS_166__.RAST.CDS.3289). MetaNetX MNXR1486.
- 2-Dehydro-3-deoxy-D-arabino-heptonate 7-phosphate → 3-Dehydroquinate + phosphate in the cytosol. 3-dehydroquinate synthase (EC 4.2.3.4), encoded by Citrobacter_amalonaticus_FDAARGOS_166__.RAST.CDS.2115. MetaNetX MNXR1594.
- 3-Dehydroquinate → 3-Dehydroshikimate + H2O in the cytosol. 3-dehydroquinate dehydratase, irreversible (EC 4.2.1.10), encoded by Citrobacter_amalonaticus_FDAARGOS_166__.RAST.CDS.3856. MetaNetX MNXR55233.
- 3-Dehydroshikimate + H+ + NADPH ⇌ NADP+ + Shikimate in the cytosol. shikimate dehydrogenase (EC 1.1.1.25), encoded by Citrobacter_amalonaticus_FDAARGOS_166__.RAST.CDS.2196 or Citrobacter_amalonaticus_FDAARGOS_166__.RAST.CDS.3857 or Citrobacter_amalonaticus_FDAARGOS_166__.RAST.CDS.1424. MetaNetX MNXR55917.
- ATP + Shikimate → ADP + H+ + Shikimate 5-phosphate in the cytosol. shikimate kinase (EC 2.7.1.71), encoded by Citrobacter_amalonaticus_FDAARGOS_166__.RAST.CDS.2114 or Citrobacter_amalonaticus_FDAARGOS_166__.RAST.CDS.2912. MetaNetX MNXR4842.
- Phosphoenolpyruvate + Shikimate 5-phosphate ⇌ 5-O-(1-Carboxyvinyl)-3-phosphoshikimate + phosphate in the cytosol. 3-phosphoshikimate 1-carboxyvinyltransferase (EC 2.5.1.19), encoded by Citrobacter_amalonaticus_FDAARGOS_166__.RAST.CDS.3451. MetaNetX MNXR4464.
- 5-O-(1-Carboxyvinyl)-3-phosphoshikimate → chorismate + phosphate in the cytosol. chorismate synthase (EC 4.2.3.5), encoded by Citrobacter_amalonaticus_FDAARGOS_166__.RAST.CDS.270. MetaNetX MNXR1160.
- chorismate → Prephenate in the cytosol. chorismate mutase (EC 5.4.99.5), no gene assigned. MetaNetX MNXR1159.
- L-Arogenate + Oxaloacetate ⇌ L-aspartate + Prephenate in the cytosol. L-arogenate:2-oxoglutarate aminotransferase (EC 2.6.1.57), encoded by Citrobacter_amalonaticus_FDAARGOS_166__.RAST.CDS.1373. MetaNetX MNXR8691.
- H+ + Prephenate → CO2 + H2O + keto-phenylpyruvate in the cytosol. prephenate dehydratase (EC 4.2.1.51), encoded by Citrobacter_amalonaticus_FDAARGOS_166__.RAST.CDS.570. MetaNetX MNXR4404.
- 2-Oxoglutarate + L-phenylalanine ⇌ L-glutamate + keto-phenylpyruvate in the cytosol. Phenylalanine Transaminase (EC 2.6.1.1, 2.6.1.42, 2.6.1.5, 2.6.1.57, 2.6.1.58, 2.6.1.9), encoded by Citrobacter_amalonaticus_FDAARGOS_166__.RAST.CDS.1373 or (unknown gene and Citrobacter_amalonaticus_FDAARGOS_166__.RAST.CDS.4706). Rhea 25155; KEGG R00694; MetaNetX MNXR102631.

Subsystem: Phenylalanine metabolism